A KEGG organism pathway
Organism: Lottia gigantea (owl limpet) (Eukaryotes > Animals > other Protostomes > Mollusks)
Projected from a reference pathway through KEGG orthologs, so not all of it need apply to this organism.

[Reaction sequence 1]
(1) L-Glutamate => 4-Aminobutanoate. L-Glutamate <=> 4-Aminobutanoate + CO2 (R00261, EC 4.1.1.15). Catalysed by glutamate decarboxylase: LOTGIDRAFT_115956.
(2) 4-Aminobutanoate <=> Succinate semialdehyde. 4-Aminobutanoate + 2-Oxoglutarate <=> Succinate semialdehyde + L-Glutamate (R01648, EC 2.6.1.19). Catalysed by 4-aminobutyrate aminotransferase / (S)-3-amino-2-methylpropionate transaminase: LOTGIDRAFT_156617.
(3) Succinate semialdehyde => Succinate. Succinate semialdehyde + NAD+ + H2O <=> Succinate + NADH + H+ (R00713, EC 1.2.1.24). Catalysed by succinate-semialdehyde dehydrogenase: LOTGIDRAFT_209552.

[Further reactions]
L-Glutamate <=> Ammonia + 2-Oxoglutarate. L-Glutamate + NAD+ + H2O <=> 2-Oxoglutarate + Ammonia + NADH + H+ (R00243, EC 1.4.1.3). Catalysed by glutamate dehydrogenase (NAD(P)+): LOTGIDRAFT_177468.
L-Glutamate <=> Ammonia + 2-Oxoglutarate. L-Glutamate + NADP+ + H2O <=> 2-Oxoglutarate + Ammonia + NADPH + H+ (R00248, EC 1.4.1.3). Catalysed by glutamate dehydrogenase (NAD(P)+): LOTGIDRAFT_177468.
L-Glutamate => L-Glutamine. ATP + L-Glutamate + Ammonia <=> ADP + Orthophosphate + L-Glutamine (R00253, EC 6.3.1.2). Catalysed by glutamine synthetase: LOTGIDRAFT_184997, LOTGIDRAFT_230064.
L-Glutamine => Ammonia + L-Glutamate. L-Glutamine + H2O <=> L-Glutamate + Ammonia (R00256, EC 3.5.1.2, 6.3.5.5). Catalysed by glutaminase: LOTGIDRAFT_133855; carbamoyl-phosphate synthase / aspartate carbamoyltransferase / dihydroorotase: LOTGIDRAFT_190512.
Ammonia => Carbamoyl phosphate. 2 ATP + Ammonia + CO2 + H2O <=> 2 ADP + Orthophosphate + Carbamoyl phosphate (R00149, EC 6.3.4.16). Catalysed by carbamoyl-phosphate synthase (ammonia): LOTGIDRAFT_137874.
L-Glutamine => Carbamoyl phosphate. 2 ATP + L-Glutamine + HCO3- + H2O <=> 2 ADP + Orthophosphate + L-Glutamate + Carbamoyl phosphate (R00575, EC 6.3.5.5). Catalysed by carbamoyl-phosphate synthase / aspartate carbamoyltransferase / dihydroorotase: LOTGIDRAFT_190512.
2-Oxoglutaramate => 2-Oxoglutarate. 2-Oxoglutaramate + H2O <=> 2-Oxoglutarate + Ammonia (R00269, EC 3.5.1.3). Catalysed by omega-amidase: LOTGIDRAFT_179029.
L-Glutamine => D-Glucosamine 6-phosphate. L-Glutamine + D-Fructose 6-phosphate <=> L-Glutamate + D-Glucosamine 6-phosphate (R00768, EC 2.6.1.16). Catalysed by glutamine---fructose-6-phosphate transaminase (isomerizing): LOTGIDRAFT_235105.
L-Glutamine => 5-Phosphoribosylamine. 5-Phosphoribosylamine + Diphosphate + L-Glutamate <=> L-Glutamine + 5-Phospho-alpha-D-ribose 1-diphosphate + H2O (R01072, EC 2.4.2.14). Catalysed by amidophosphoribosyltransferase: LOTGIDRAFT_228583.
(S)-1-Pyrroline-5-carboxylate <=> L-Glutamate. (S)-1-Pyrroline-5-carboxylate + NAD+ + 2 H2O <=> L-Glutamate + NADH + H+ (R00707, EC 1.2.1.88). Catalysed by 1-pyrroline-5-carboxylate dehydrogenase: LOTGIDRAFT_161287.
(S)-1-Pyrroline-5-carboxylate <=> L-Glutamate. (S)-1-Pyrroline-5-carboxylate + NADP+ + 2 H2O <=> L-Glutamate + NADPH + H+ (R00708, EC 1.2.1.88). Catalysed by 1-pyrroline-5-carboxylate dehydrogenase: LOTGIDRAFT_161287.
L-Alanine <=> Pyruvate. L-Alanine + 2-Oxoglutarate <=> Pyruvate + L-Glutamate (R00258, EC 2.6.1.2). Catalysed by alanine transaminase: LOTGIDRAFT_114341, LOTGIDRAFT_192553.
L-Alanine => Pyruvate. L-Alanine + Glyoxylate <=> Pyruvate + Glycine (R00369, EC 2.6.1.44). Catalysed by alanine-glyoxylate transaminase / (R)-3-amino-2-methylpropionate-pyruvate transaminase: LOTGIDRAFT_132142; alanine-glyoxylate transaminase / serine-glyoxylate transaminase / serine-pyruvate transaminase: LOTGIDRAFT_134376.
2-Oxosuccinamate => Oxaloacetate. 2-Oxosuccinamate + H2O <=> Oxaloacetate + Ammonia (R00348, EC 3.5.1.3). Catalysed by omega-amidase: LOTGIDRAFT_179029.
L-Aspartate <=> Oxaloacetate. L-Aspartate + 2-Oxoglutarate <=> Oxaloacetate + L-Glutamate (R00355, EC 2.6.1.1). Catalysed by aspartate aminotransferase, cytoplasmic: LOTGIDRAFT_207558, LOTGIDRAFT_231665; aspartate aminotransferase, mitochondrial: LOTGIDRAFT_217673.
D-Aspartate => Oxaloacetate. D-Aspartate + H2O + Oxygen <=> Oxaloacetate + Ammonia + Hydrogen peroxide (R00359, EC 1.4.3.1). Catalysed by D-aspartate oxidase: LOTGIDRAFT_120886, LOTGIDRAFT_166093.
L-Asparagine => L-Aspartate. L-Asparagine + H2O <=> L-Aspartate + Ammonia (R00485, EC 3.5.1.1). Catalysed by L-asparaginase / beta-aspartyl-peptidase: LOTGIDRAFT_179430.
L-Aspartate <=> L-Asparagine. ATP + L-Aspartate + L-Glutamine + H2O <=> AMP + Diphosphate + L-Asparagine + L-Glutamate (R00578, EC 6.3.5.4). Catalysed by asparagine synthase (glutamine-hydrolysing): LOTGIDRAFT_201958.
L-Aspartate => N6-(1,2-Dicarboxyethyl)-AMP. GTP + IMP + L-Aspartate <=> GDP + Orthophosphate + N6-(1,2-Dicarboxyethyl)-AMP (R01135, EC 6.3.4.4). Catalysed by adenylosuccinate synthase: LOTGIDRAFT_220834.
N6-(1,2-Dicarboxyethyl)-AMP => Fumarate. N6-(1,2-Dicarboxyethyl)-AMP <=> Fumarate + AMP (R01083, EC 4.3.2.2). Catalysed by adenylosuccinate lyase: LOTGIDRAFT_110374.
L-Aspartate => N-Carbamoyl-L-aspartate. Carbamoyl phosphate + L-Aspartate <=> Orthophosphate + N-Carbamoyl-L-aspartate (R01397, EC 2.1.3.2). Catalysed by carbamoyl-phosphate synthase / aspartate carbamoyltransferase / dihydroorotase: LOTGIDRAFT_190512.
L-Aspartate => N-(L-Arginino)succinate. ATP + L-Citrulline + L-Aspartate <=> AMP + Diphosphate + N-(L-Arginino)succinate (R01954, EC 6.3.4.5). Catalysed by argininosuccinate synthase: LOTGIDRAFT_231283.
N-(L-Arginino)succinate => Fumarate. N-(L-Arginino)succinate <=> Fumarate + L-Arginine (R01086, EC 4.3.2.1). Catalysed by argininosuccinate lyase: LOTGIDRAFT_200177.

The pathway described above: Alanine, aspartate and glutamate metabolism - Lottia gigantea (owl limpet)
KEGG pathway lgi00250
Class: Metabolism > Amino acid metabolism

[Modules complete in this genome]
GABA (gamma-Aminobutyrate) shunt (M00027)
